Pathway: Valine, leucine and isoleucine degradation - Vibrio coralliilyticus RE98
KEGG pathway vcy00280
Organism: Vibrio coralliilyticus RE98 (Prokaryotes > Bacteria > other Gammaproteobacteria > Vibrio)
Derived from the reference map by orthology, which does not show that the pathway is active here.
Class: Metabolism > Amino acid metabolism

Leucine degradation, leucine => acetoacetate + acetyl-CoA (module M00036, partly present):
(1) L-Leucine <=> 4-Methyl-2-oxopentanoate. L-Leucine + 2-Oxoglutarate <=> 4-Methyl-2-oxopentanoate + L-Glutamate (R01090, EC 2.6.1.42). Catalysed by branched-chain amino acid aminotransferase: IX92_15875.
(2) 4-Methyl-2-oxopentanoate + Enzyme N6-(lipoyl)lysine => [Dihydrolipoyllysine-residue (2-methylpropanoyl)transferase] S-(3-methylbutanoyl)dihydrolipoyllysine. 4-Methyl-2-oxopentanoate + Thiamin diphosphate <=> 3-Methyl-1-hydroxybutyl-ThPP + CO2 (R07601, EC 1.2.4.4). Catalysed by 2-oxoisovalerate dehydrogenase E1 component subunit alpha: IX92_21150; 2-oxoisovalerate dehydrogenase E1 component subunit beta: IX92_21155. Then: 3-Methyl-1-hydroxybutyl-ThPP + Enzyme N6-(lipoyl)lysine <=> [Dihydrolipoyllysine-residue (2-methylpropanoyl)transferase] S-(3-methylbutanoyl)dihydrolipoyllysine + Thiamin diphosphate (R07602, EC 1.2.4.4). Catalysed by 2-oxoisovalerate dehydrogenase E1 component subunit alpha: IX92_21150; 2-oxoisovalerate dehydrogenase E1 component subunit beta: IX92_21155.
(3) [Dihydrolipoyllysine-residue (2-methylpropanoyl)transferase] S-(3-methylbutanoyl)dihydrolipoyllysine => 3-Methylbutanoyl-CoA + Enzyme N6-(dihydrolipoyl)lysine. 3-Methylbutanoyl-CoA + Enzyme N6-(dihydrolipoyl)lysine <=> CoA + [Dihydrolipoyllysine-residue (2-methylpropanoyl)transferase] S-(3-methylbutanoyl)dihydrolipoyllysine (R04097, EC 2.3.1.168). Catalysed by 2-oxoisovalerate dehydrogenase E2 component (dihydrolipoyl transacylase): IX92_21160.
(4) Enzyme N6-(dihydrolipoyl)lysine => Enzyme N6-(lipoyl)lysine. Enzyme N6-(dihydrolipoyl)lysine + NAD+ <=> Enzyme N6-(lipoyl)lysine + NADH + H+ (R07618, EC 1.8.1.4). Catalysed by dihydrolipoyl dehydrogenase: IX92_12870, IX92_14195.
(5) From the product of step 3: 3-Methylbutanoyl-CoA => 3-Methylcrotonyl-CoA. 3-Methylbutanoyl-CoA + FAD <=> 3-Methylcrotonyl-CoA + FADH2 (R04095, EC 1.3.8.4). Catalysed by isovaleryl-CoA dehydrogenase: IX92_21230.
(6) 3-Methylcrotonyl-CoA => 3-Methylglutaconyl-CoA. ATP + 3-Methylcrotonyl-CoA + HCO3- <=> ADP + Orthophosphate + 3-Methylglutaconyl-CoA (R04138, EC 6.4.1.4). Catalysed by 3-methylcrotonyl-CoA carboxylase beta subunit: IX92_21235.
(7) 3-Methylglutaconyl-CoA <=> (S)-3-Hydroxy-3-methylglutaryl-CoA. (S)-3-Hydroxy-3-methylglutaryl-CoA <=> 3-Methylglutaconyl-CoA + H2O (R02085, EC 4.2.1.18). Catalysed by methylglutaconyl-CoA hydratase: IX92_21240.
(8) (S)-3-Hydroxy-3-methylglutaryl-CoA => Acetoacetate. (S)-3-Hydroxy-3-methylglutaryl-CoA <=> Acetyl-CoA + Acetoacetate (R01360, EC 4.1.3.4). Catalysed by hydroxymethylglutaryl-CoA lyase: IX92_21245.

Further reactions:
- 3-Methyl-2-oxobutanoic acid + Thiamin diphosphate => 2-Methyl-1-hydroxypropyl-ThPP. 3-Methyl-2-oxobutanoic acid + Thiamin diphosphate <=> 2-Methyl-1-hydroxypropyl-ThPP + CO2 (R07599, EC 1.2.4.4). Catalysed by 2-oxoisovalerate dehydrogenase E1 component subunit alpha: IX92_21150; 2-oxoisovalerate dehydrogenase E1 component subunit beta: IX92_21155.
- 2-Methyl-1-hydroxypropyl-ThPP + Enzyme N6-(lipoyl)lysine <=> [Dihydrolipoyllysine-residue (2-methylpropanoyl)transferase] S-(2-methylpropanoyl)dihydrolipoyllysine + Thiamin diphosphate (R07600, EC 1.2.4.4). Catalysed by 2-oxoisovalerate dehydrogenase E1 component subunit alpha: IX92_21150; 2-oxoisovalerate dehydrogenase E1 component subunit beta: IX92_21155.
- (S)-3-Methyl-2-oxopentanoic acid + Thiamin diphosphate => 2-Methyl-1-hydroxybutyl-ThPP. (S)-3-Methyl-2-oxopentanoic acid + Thiamin diphosphate <=> 2-Methyl-1-hydroxybutyl-ThPP + CO2 (R07603, EC 1.2.4.4). Catalysed by 2-oxoisovalerate dehydrogenase E1 component subunit alpha: IX92_21150; 2-oxoisovalerate dehydrogenase E1 component subunit beta: IX92_21155.
- Enzyme N6-(lipoyl)lysine + 2-Methyl-1-hydroxybutyl-ThPP => [Dihydrolipoyllysine-residue (2-methylpropanoyl)transferase] S-(2-methylbutanoyl)dihydrolipoyllysine + Thiamin diphosphate. 2-Methyl-1-hydroxybutyl-ThPP + Enzyme N6-(lipoyl)lysine <=> [Dihydrolipoyllysine-residue (2-methylpropanoyl)transferase] S-(2-methylbutanoyl)dihydrolipoyllysine + Thiamin diphosphate (R07604, EC 1.2.4.4). Catalysed by 2-oxoisovalerate dehydrogenase E1 component subunit alpha: IX92_21150; 2-oxoisovalerate dehydrogenase E1 component subunit beta: IX92_21155.
- [Dihydrolipoyllysine-residue (2-methylpropanoyl)transferase] S-(2-methylbutanoyl)dihydrolipoyllysine => (S)-2-Methylbutanoyl-CoA + Enzyme N6-(dihydrolipoyl)lysine. (S)-2-Methylbutanoyl-CoA + Enzyme N6-(dihydrolipoyl)lysine <=> CoA + [Dihydrolipoyllysine-residue (2-methylpropanoyl)transferase] S-(2-methylbutanoyl)dihydrolipoyllysine (R03174, EC 2.3.1.168). Catalysed by 2-oxoisovalerate dehydrogenase E2 component (dihydrolipoyl transacylase): IX92_21160.
- 2-Methylbut-2-enoyl-CoA => (2S,3S)-3-Hydroxy-2-methylbutanoyl-CoA. (2S,3S)-3-Hydroxy-2-methylbutanoyl-CoA <=> 2-Methylbut-2-enoyl-CoA + H2O (R04204, EC 4.2.1.17). Catalysed by 3-hydroxyacyl-CoA dehydrogenase / enoyl-CoA hydratase / 3-hydroxybutyryl-CoA epimerase: fadJ (IX92_03870); 3-hydroxyacyl-CoA dehydrogenase / enoyl-CoA hydratase / 3-hydroxybutyryl-CoA epimerase / enoyl-CoA isomerase: fadB (IX92_00105).
- (2S,3S)-3-Hydroxy-2-methylbutanoyl-CoA <=> 2-Methylacetoacetyl-CoA. (2S,3S)-3-Hydroxy-2-methylbutanoyl-CoA + NAD+ <=> 2-Methylacetoacetyl-CoA + NADH + H+ (R04203, EC 1.1.1.35). Catalysed by 3-hydroxyacyl-CoA dehydrogenase / enoyl-CoA hydratase / 3-hydroxybutyryl-CoA epimerase: fadJ; 3-hydroxyacyl-CoA dehydrogenase / enoyl-CoA hydratase / 3-hydroxybutyryl-CoA epimerase / enoyl-CoA isomerase: fadB.
- 2-Methylacetoacetyl-CoA => Propanoyl-CoA + Acetyl-CoA. Propanoyl-CoA + Acetyl-CoA <=> CoA + 2-Methylacetoacetyl-CoA (R00927, EC 2.3.1.16). Catalysed by acetyl-CoA acyltransferase: fadA (IX92_00100), IX92_03865.
- Acetyl-CoA <=> Acetoacetyl-CoA. 2 Acetyl-CoA <=> CoA + Acetoacetyl-CoA (R00238, EC 2.3.1.16, 2.3.1.9). Catalysed by acetyl-CoA C-acetyltransferase: IX92_08975, IX92_19705, IX92_21220; acetyl-CoA acyltransferase: fadA, IX92_03865.
- [Dihydrolipoyllysine-residue (2-methylpropanoyl)transferase] S-(2-methylpropanoyl)dihydrolipoyllysine => 2-Methylpropanoyl-CoA + Enzyme N6-(dihydrolipoyl)lysine. 2-Methylpropanoyl-CoA + Enzyme N6-(dihydrolipoyl)lysine <=> CoA + [Dihydrolipoyllysine-residue (2-methylpropanoyl)transferase] S-(2-methylpropanoyl)dihydrolipoyllysine (R02662, EC 2.3.1.168). Catalysed by 2-oxoisovalerate dehydrogenase E2 component (dihydrolipoyl transacylase): IX92_21160.
- 2-Methylprop-2-enoyl-CoA => (S)-3-Hydroxyisobutyryl-CoA. 2-Methylprop-2-enoyl-CoA + H2O <=> (S)-3-Hydroxyisobutyryl-CoA (R04224, EC 4.2.1.17). Catalysed by 3-hydroxyacyl-CoA dehydrogenase / enoyl-CoA hydratase / 3-hydroxybutyryl-CoA epimerase: fadJ; 3-hydroxyacyl-CoA dehydrogenase / enoyl-CoA hydratase / 3-hydroxybutyryl-CoA epimerase / enoyl-CoA isomerase: fadB.
- (S)-3-Hydroxyisobutyrate <=> (S)-Methylmalonate semialdehyde. (S)-3-Hydroxyisobutyrate + NAD+ <=> (S)-Methylmalonate semialdehyde + NADH + H+ (R05066, EC 1.1.1.31). Catalysed by 3-hydroxyisobutyrate dehydrogenase: IX92_18420, IX92_21195, IX92_27650.
- 3-Methylcrotonyl-CoA <=> 3-Hydroxyisovaleryl-CoA. 3-Hydroxyisovaleryl-CoA <=> 3-Methylcrotonyl-CoA + H2O (R04137, EC 4.2.1.17). Catalysed by 3-hydroxyacyl-CoA dehydrogenase / enoyl-CoA hydratase / 3-hydroxybutyryl-CoA epimerase: fadJ; 3-hydroxyacyl-CoA dehydrogenase / enoyl-CoA hydratase / 3-hydroxybutyryl-CoA epimerase / enoyl-CoA isomerase: fadB.
- Acetoacetate => Acetoacetyl-CoA. ATP + Acetoacetate + CoA <=> AMP + Diphosphate + Acetoacetyl-CoA (R01357, EC 6.2.1.16). Catalysed by acetoacetyl-CoA synthetase: IX92_21760.
- L-Valine <=> 3-Methyl-2-oxobutanoic acid. L-Valine + 2-Oxoglutarate <=> 3-Methyl-2-oxobutanoic acid + L-Glutamate (R01214, EC 2.6.1.42). Catalysed by branched-chain amino acid aminotransferase: IX92_15875.
- 2-Methyl-3-oxopropanoate => Propanoyl-CoA. 2-Methyl-3-oxopropanoate + CoA + NAD+ <=> Propanoyl-CoA + CO2 + NADH + H+ (R00922, EC 1.2.1.27). Catalysed by malonate-semialdehyde dehydrogenase (acetylating) / methylmalonate-semialdehyde dehydrogenase: IX92_09010, IX92_21215.
- L-Isoleucine <=> (S)-3-Methyl-2-oxopentanoic acid. L-Isoleucine + 2-Oxoglutarate <=> (S)-3-Methyl-2-oxopentanoic acid + L-Glutamate (R02199, EC 2.6.1.42). Catalysed by branched-chain amino acid aminotransferase: IX92_15875.
